Pyridoxine 5'-phosphate biosynthesis in Nothocercus nigrocapillus

Class: Cofactor biosynthesis. Proteins placed by automatic annotation (unreviewed entries).

Sub-pathway: pyridoxine 5'-phosphate from D-erythrose 4-phosphate
Step 3 of 5: phosphoserine transaminase (EC 2.6.1.52). Genes: Psat1 (NOTNIG_R12366, A0A851TFK1)
  O-phospho-L-serine + 2-oxoglutarate = 3-phosphooxypyruvate + L-glutamate [RHEA:14329]
